Path2Models BMID000000141434: Caprolactam degradation
Organism: Sordaria macrospora (strain ATCC MYA-333 / DSM 997 / K(L3346) / K-hell)
2 reactions and 2 genes.
The model assigns no subsystems; reactions are grouped by the KEGG pathway of their KEGG reaction, so a group may be only a fragment of its pathway. Arrows are two-way because the pipeline did not curate directions.

- H(+) + NADH(2-) + 3-oxoadipyl-CoA(5-) ⇌ 3-hydroxyadipyl-CoA + NAD(+) in the intracellular. (S)-3-hydroxyacyl-CoA:NAD+ oxidoreductase (EC 1.1.1.157, 1.1.1.35), encoded by SMAC_07053.
- H2O + 2,3-didehydroadipoyl-CoA ⇌ 3-hydroxyadipyl-CoA in the intracellular. (3S)-3-hydroxyacyl-CoA hydro-lyase (EC 4.2.1.17), encoded by SMAC_02210.